Organism: Spirodela polyrhiza
Source: MapMan bin assignment (MapMan store resource 545)

Genes assigned to this bin (2):
- spipo21g0012500
- spipo14g0004500

MapMan bin: Vesicle trafficking > multi-pathway trafficking regulation > target membrane fusion > SNARE membrane fusion complexes > Qa-type SNARE components > SYP3-group component
Identifier: 22.5.3.1.1.3
Parent bin: Vesicle trafficking > multi-pathway trafficking regulation > target membrane fusion > SNARE membrane fusion complexes > Qa-type SNARE components
